FMN biosynthesis in Halopenitus persicus

Class: Cofactor biosynthesis. Proteins placed by automatic annotation (unreviewed entries).

Sub-pathway: FMN from riboflavin (CTP route)
Step 1 of 1: CTP-dependent riboflavin kinase (EC 2.7.1.161). Genes: SAMN05216564_106162 (A0A1H3KU87)
  riboflavin + CTP = CDP + FMN + H(+) [RHEA:25021]
